One subsystem of Gut microbiome atlas model msp_1383c, a genome-scale metabolic model of unclassified Lachnoclostridium (metagenomic species pangenome msp_1383c): 3 reactions.
The model file names no subsystems; reactions are grouped by the subsystem or pathway that their identifiers have in BiGG, VMH, KEGG or MetaCyc, so a group may be only a fragment of its pathway.

reaction | equation | compartment | EC | gene rule | PMID
rxn07804 | 2 NADPH + 2 H+ + Trinitrotoluene → H2O + 2 NADP + 4-Hydroxylamino-2,6-dinitrotoluene | cytosol | 1.-.-.- | - | -
rxn07807 | 2 NADH + 2 H+ + Trinitrotoluene → H2O + 2 NAD + 4-Hydroxylamino-2,6-dinitrotoluene | cytosol | 1.-.-.- | - | -
rxn07832 | 2 NADH + 2 H+ + Trinitrotoluene ⇌ H2O + 2 NAD + 2-Hydroxylamino-4,6-dinitrotoluene | cytosol | 1.-.-.- | - | -

Subsystem: Nitrotoluene degradation